# Pantothenate and CoA biosynthesis - Ochotona curzoniae (black-lipped pika)
KEGG pathway ocz00770
Organism: Ochotona curzoniae (black-lipped pika) (Eukaryotes > Animals > Mammals > Lagomorpha)
Projected from a reference pathway through KEGG orthologs, so not all of it need apply to this organism.
Class: Metabolism > Metabolism of cofactors and vitamins

Pyrimidine degradation, uracil => beta-alanine, thymine => 3-aminoisobutanoate (module M00046, complete in this genome):
1) Uracil <=> 5,6-Dihydrouracil. 5,6-Dihydrouracil + NADP+ <=> Uracil + NADPH + H+ (R00978, EC 1.3.1.2). Catalysed by dihydropyrimidine dehydrogenase (NADP+): DPYD (121168773).
2) 5,6-Dihydrouracil => 3-Ureidopropionate. 5,6-Dihydrouracil + H2O <=> 3-Ureidopropionate (R02269, EC 3.5.2.2). Catalysed by dihydropyrimidinase: DPYS (121155980).
3) 3-Ureidopropionate => beta-Alanine. 3-Ureidopropionate + H2O <=> beta-Alanine + CO2 + Ammonia (R00905, EC 3.5.1.6). Catalysed by beta-ureidopropionase: UPB1 (121172051).
4) New starting compound: Thymine => (R)-5,6-Dihydrothymine. (R)-5,6-Dihydrothymine + NADP+ <=> Thymine + NADPH + H+ (R01415, EC 1.3.1.2). Catalysed by dihydropyrimidine dehydrogenase (NADP+): DPYD.
5) (R)-5,6-Dihydrothymine => (R)-3-Ureidoisobutyrate. (R)-5,6-Dihydrothymine + H2O <=> (R)-3-Ureidoisobutyrate (R03055, EC 3.5.2.2). Catalysed by dihydropyrimidinase: DPYS.
6) (R)-3-Ureidoisobutyrate => (R)-3-Amino-2-methylpropanoate. (R)-3-Ureidoisobutyrate + H2O <=> (R)-3-Amino-2-methylpropanoate + CO2 + Ammonia (R04666, EC 3.5.1.6). Catalysed by beta-ureidopropionase: UPB1.

Coenzyme A biosynthesis, pantothenate => CoA (module M00120, complete in this genome):
1) Pantothenate => D-4'-Phosphopantothenate. ATP + Pantothenate <=> ADP + D-4'-Phosphopantothenate (R03018, EC 2.7.1.33). Catalysed by type II pantothenate kinase: PANK1 (121153297), PANK2 (121157039), PANK3 (121158815).
2) D-4'-Phosphopantothenate => (R)-4'-Phosphopantothenoyl-L-cysteine. ATP + D-4'-Phosphopantothenate + L-Cysteine <=> AMP + Diphosphate + (R)-4'-Phosphopantothenoyl-L-cysteine (R04230, EC 6.3.2.51). Catalysed by phosphopantothenate---cysteine ligase (ATP): PPCS (121152301).
3) (R)-4'-Phosphopantothenoyl-L-cysteine => Pantetheine 4'-phosphate. (R)-4'-Phosphopantothenoyl-L-cysteine <=> Pantetheine 4'-phosphate + CO2 (R03269, EC 4.1.1.36). Catalysed by phosphopantothenoylcysteine decarboxylase: PPCDC (121149175).
4) Pantetheine 4'-phosphate <=> Dephospho-CoA. Reaction R03035. No gene is listed for this step.
5) Dephospho-CoA => CoA. Reaction R00130. No gene is listed for this step.

Further reactions:
* L-Valine <=> 3-Methyl-2-oxobutanoic acid. L-Valine + 2-Oxoglutarate <=> 3-Methyl-2-oxobutanoic acid + L-Glutamate (R01214, EC 2.6.1.42). Catalysed by branched-chain amino acid aminotransferase: BCAT1 (121148390), BCAT2 (121154848).
* 3-Aminopropanal => beta-Alanine. 3-Aminopropanal + NAD+ + H2O <=> beta-Alanine + NADH + H+ (R00904, EC 1.2.1.3). Catalysed by aldehyde dehydrogenase (NAD+): ALDH1B1 (121144897), ALDH16A1 (121154866), ALDH2 (121160869), ALDH3A2 (121170022).
* Pantetheine 4'-phosphate <=> Dephospho-CoA. Dephospho-CoA + H2O <=> Pantetheine 4'-phosphate + AMP (R03036, EC 3.6.1.9). Catalysed by ectonucleotide pyrophosphatase/phosphodiesterase family member 1/3: ENPP1 (121145991), ENPP3 (121146260).
* CoA + Apo-[acyl-carrier protein] => Acyl-carrier protein + Adenosine 3',5'-bisphosphate. CoA + Apo-[acyl-carrier protein] <=> Adenosine 3',5'-bisphosphate + Acyl-carrier protein (R01625, EC 2.7.8.-). Catalysed by 4'-phosphopantetheinyl transferase: AASDHPPT (121154078).
* Pantetheine => Pantetheine 4'-phosphate. ATP + Pantetheine <=> ADP + Pantetheine 4'-phosphate (R02971, EC 2.7.1.33). Catalysed by type II pantothenate kinase: PANK1, PANK2, PANK3.
* Pantetheine => Pantothenate. Pantetheine + H2O <=> Pantothenate + Cysteamine (R02973, EC 3.5.1.92). Catalysed by pantetheine hydrolase: VNN1 (121146201).
* N-((R)-Pantothenoyl)-L-cysteine => (R)-4'-Phosphopantothenoyl-L-cysteine. ATP + N-((R)-Pantothenoyl)-L-cysteine <=> ADP + (R)-4'-Phosphopantothenoyl-L-cysteine (R04391, EC 2.7.1.33). Catalysed by type II pantothenate kinase: PANK1, PANK2, PANK3.

Modules complete in this genome:
* Pyrimidine degradation, uracil => beta-alanine, thymine => 3-aminoisobutanoate (M00046)
* Coenzyme A biosynthesis, pantothenate => CoA (M00120)
